XMP biosynthesis via de novo pathway in Sus scrofa

Class: Purine metabolism. Proteins placed by automatic annotation (unreviewed entries).

Sub-pathway: XMP from IMP
Step 1 of 1: IMP dehydrogenase (EC 1.1.1.205). Genes: IMPDH2 (F1SKI5), IMPDH1 (F1SML7)
  IMP + NAD(+) + H2O = XMP + NADH + H(+) [RHEA:11708]
